Clusters of the STRING functional association network
Organism: Lysobacter enzymogenes

Catalytic activity, acting on DNA, and RNA-DNA hybrid ribonuclease activity: rep, GLE_0187, xth, dnaG, topA, GLE_0836, ada, alkA, parE, GLE_1582, mfd, rnhA, dnaQ, dnaX, holB, parC, GLE_2156, recN, topB, dnaB, gyrA, ligA, uvrC-2, mutL, recX, recA, GLE_3204, lexA-2, mutS, radA, uvrA, nth, GLE_3385, dnaE, holA, uvrB, uvrA-2, ligD, ssb, polA, recQ, holC, GLE_4421, GLE_4471, priA, rpoH, ung, polA-2, uvrD, xth-2, recD, recB, recC, gyrB, dnaN
Mixed, incl. Protein of unknown function DUF3526, and D-ala D-ala ligase C-terminus: GLE_5017, GLE_5018, GLE_5019, GLE_5020, GLE_5021, GLE_5022, GLE_5023, GLE_5024, GLE_5025, GLE_5026
Protein of unknown function DUF3526, and TonB-dependent siderophore receptor: GLE_5022, GLE_5023, GLE_5024, GLE_5025, GLE_5026
ATP-dependent activity, acting on DNA, and DNA replication: rep, GLE_0187, dnaG, topA, GLE_0836, parE, mfd, rnhA, dnaQ, dnaX, holB, parC, recN, topB, dnaB, gyrA, ligA, uvrC-2, mutL, recX, recA, GLE_3204, lexA-2, mutS, radA, uvrA, GLE_3385, dnaE, holA, uvrB, uvrA-2, ssb, polA, recQ, holC, GLE_4421, priA, polA-2, uvrD, recD, recB, recC, gyrB, dnaN
Mixed, incl. Putative adhesin, and Transcription regulator HTH, GntR: GLE_2707, GLE_2708, GLE_2709, GLE_2710, GLE_2711
DNA replication, and DNA repair complex: rep, GLE_0187, dnaG, topA, mfd, rnhA, dnaQ, dnaX, holB, recN, topB, dnaB, ligA, uvrC-2, mutL, recX, recA, GLE_3204, lexA-2, mutS, radA, uvrA, GLE_3385, dnaE, holA, uvrB, uvrA-2, ssb, polA, recQ, holC, GLE_4421, priA, polA-2, uvrD, dnaN
Mixed, incl. ABC transporter type 1, transmembrane domain, and AAA ATPase, AAA+ lid domain: GLE_0877, GLE_0878, GLE_0879, GLE_1734, GLE_1735, GLE_1736, GLE_1737, GLE_1738, GLE_2537, GLE_2538, GLE_2539, GLE_3489, GLE_3490, GLE_3491, ravA, GLE_3493, GLE_3494, GLE_3495, GLE_3496, GLE_3571, GLE_3572, GLE_3672, GLE_3673, GLE_4046, GLE_4047, GLE_4211, GLE_4213, GLE_4214
Nucleotide excision repair, and DNA damage sensor activity: rep, GLE_0187, topA, mfd, recN, topB, ligA, uvrC-2, mutL, recX, recA, GLE_3204, lexA-2, mutS, radA, uvrA, GLE_3385, uvrB, uvrA-2, polA, recQ, GLE_4421, polA-2, uvrD
Mixed, incl. ABC transporter type 1, transmembrane domain, and Nucleotidyltransferase domain: GLE_0877, GLE_0878, GLE_0879, GLE_1734, GLE_1735, GLE_1736, GLE_1737, GLE_1738, GLE_2537, GLE_2538, GLE_2539, GLE_3571, GLE_3572, GLE_3672, GLE_3673, GLE_4046, GLE_4047, GLE_4211, GLE_4213, GLE_4214
Mixed, incl. ABC transporter type 1, transmembrane domain, and Nucleotidyltransferase domain: GLE_0877, GLE_0878, GLE_0879, GLE_2537, GLE_2538, GLE_2539, GLE_3571, GLE_3572, GLE_3672, GLE_3673, GLE_4211, GLE_4213, GLE_4214
Mixed, incl. ABC transporter type 1, transmembrane domain: GLE_3672, GLE_3673, GLE_4211, GLE_4213, GLE_4214
Nucleotide excision repair, and Mismatch repair: rep, GLE_0187, topA, mfd, recN, topB, ligA, uvrC-2, mutL, mutS, uvrA, GLE_3385, uvrB, uvrA-2, polA, recQ, GLE_4421, polA-2, uvrD
ABC transporter transmembrane region, and Acid-amino acid ligase activity: GLE_0877, GLE_0878, GLE_0879, GLE_3571, GLE_3572
Mixed, incl. Regulation of translational initiation, and RNA polymerase sigma-70 region 4: GLE_1734, GLE_1735, GLE_1736, GLE_1737, GLE_1738
Mixed, incl. Mismatch repair, and 5-3 exonuclease: GLE_0187, topA, mutL, mutS, polA, recQ, GLE_4421, polA-2
Mixed, incl. Methanol metabolic process, and Protein serine/threonine phosphatase activity: GLE_3489, GLE_3490, GLE_3491, ravA, GLE_3493
Mixed, incl. Glucose/Sorbosone dehydrogenase, and Type 1 protein exporter: GLE_3070, GLE_3071, GLE_3072, GLE_3073, yliI
Mixed, incl. Queuosine metabolic process, and Amidohydrolase: GLE_0218, GLE_0219, GLE_0719, queD, GLE_0785, GLE_0786, GLE_1459, GLE_1460, GLE_1461, GLE_2891, GLE_2892, queG, GLE_3446, GLE_3447, GLE_3448, GLE_3450, GLE_3451, GLE_3452, GLE_3453, tgt, queA, queC, queE, GLE_4430, xylH, GLE_5013, trmL, GLE_5140, GLE_5141, GLE_5143, uppP, GLE_5145, GLE_5146, GLE_5147, queF, cpsA1, GLE_5398, GLE_5399, GLE_5400, GLE_5401, GLE_5402
Mixed, incl. Queuosine metabolic process, and Amidohydrolase: GLE_0719, queD, queG, GLE_3446, GLE_3447, GLE_3448, GLE_3450, GLE_3451, GLE_3452, GLE_3453, tgt, queA, queC, queE, queF, cpsA1, GLE_5398, GLE_5399, GLE_5400, GLE_5401, GLE_5402
Queuosine biosynthesis, and Amidohydrolase: GLE_0719, queD, queG, tgt, queA, queC, queE, queF, cpsA1, GLE_5398, GLE_5399, GLE_5400, GLE_5401, GLE_5402
Queuosine biosynthesis: queD, queG, tgt, queA, queC, queE, queF
Amidohydrolase, and Signal: cpsA1, GLE_5398, GLE_5399, GLE_5400, GLE_5401, GLE_5402
Mixed, incl. Protein of unknown function DUF4442, and Glucose/Sorbosone dehydrogenase: GLE_3446, GLE_3447, GLE_3448, GLE_3450, GLE_3451, GLE_3452, GLE_3453
Mixed, incl. HslJ-like superfamily, and NlpC/P60 family: GLE_0218, GLE_0219, GLE_0785, GLE_0786, GLE_1459, GLE_1460, GLE_1461, GLE_2891, GLE_2892, GLE_4430, xylH, GLE_5013, trmL, GLE_5140, GLE_5141, GLE_5143, uppP, GLE_5145, GLE_5146, GLE_5147
Mixed, incl. HslJ-like superfamily, and AAA domain: GLE_0785, GLE_0786, GLE_2891, GLE_2892, GLE_4430, xylH, GLE_5140, GLE_5141, GLE_5143, uppP, GLE_5145, GLE_5146, GLE_5147
Mixed, incl. HslJ-like superfamily, and Conserved hypothetical protein CHP02001: xylH, GLE_5140, GLE_5141, GLE_5143, uppP, GLE_5145, GLE_5146
Mixed, incl. AAA domain, and HslJ-like superfamily: GLE_0785, GLE_0786, GLE_2891, GLE_4430, GLE_5147
NlpC/P60 family, and tRNA methylation: GLE_1459, GLE_1460, GLE_1461, GLE_5013, trmL
Mixed, incl. Tryptophan catabolic process, and Nitrogen metabolism: GLE_0548, kmo, GLE_0550, GLE_0553, GLE_1411, GLE_1795, GLE_1975, GLE_2655, GLE_2657, GLE_2658, GLE_2659, GLE_2661, GLE_2662, GLE_2663, GLE_2664, GLE_2665, GLE_2666, GLE_2667, GLE_2668, GLE_2669, GLE_2670, GLE_2671, GLE_2673, GLE_2674, nbaC, GLE_2676, GLE_2677, kynU, kmo-2, sbcB, GLE_2681, GLE_2682, GLE_2683, GLE_2685, GLE_3020, GLE_3021, GLE_3022, GLE_3023, GLE_3024, kynA, GLE_5005, GLE_5442, GLE_5443, GLE_5444
Mixed, incl. Tryptophan catabolic process, and Nitrogen metabolism: GLE_0548, kmo, GLE_1411, GLE_1795, GLE_1975, GLE_2662, GLE_2663, GLE_2664, GLE_2665, GLE_2666, GLE_2667, GLE_2668, GLE_2669, GLE_2670, GLE_2671, GLE_2673, GLE_2674, nbaC, GLE_2676, GLE_2677, kynU, kmo-2, sbcB, GLE_2681, GLE_2682, GLE_2683, GLE_2685, GLE_3020, GLE_3021, GLE_3022, GLE_3023, GLE_3024, kynA, GLE_5005, GLE_5442, GLE_5443, GLE_5444
Mixed, incl. Tryptophan catabolic process, and PmbA/TldA metallopeptidase domain 1: GLE_0548, kmo, GLE_1411, GLE_1795, GLE_2662, GLE_2663, GLE_2664, GLE_2665, GLE_2666, GLE_2667, GLE_2668, GLE_2669, GLE_2670, GLE_2671, GLE_2674, nbaC, GLE_2676, GLE_2677, kynU, kmo-2, sbcB, GLE_2681, kynA
Tryptophan catabolic process, and Oligoribonuclease: GLE_0548, kmo, GLE_1411, GLE_1795, GLE_2674, nbaC, GLE_2676, GLE_2677, kynU, kmo-2, sbcB, GLE_2681, kynA
Quinolinate metabolic process, and Amidohydrolase: kmo, GLE_2674, nbaC, GLE_2676, kynU, kmo-2
Mixed, incl. Ligase activity, forming nitrogen-metal bonds, and Domain of unknown function DUF58: GLE_2662, GLE_2663, GLE_2664, GLE_2665, GLE_2667, GLE_2668
Mixed, incl. Carbonate dehydratase activity, and Sulfate permease family: GLE_1975, GLE_2673, GLE_3020, GLE_3021, GLE_3022, GLE_3023, GLE_3024, GLE_5005, GLE_5442, GLE_5443, GLE_5444
Carbonate dehydratase activity, and Sulfate permease family: GLE_1975, GLE_2673, GLE_3022, GLE_3023, GLE_3024, GLE_5005
Mixed, incl. FMN-binding split barrel, and Protein of unknown function DUF6053: GLE_2655, GLE_2657, GLE_2658, GLE_2659, GLE_2661
DNA excision: uvrC-2, uvrA, uvrB, uvrA-2, uvrD
Mixed, incl. Tyrosine metabolism, and Diol metabolic process: phhB, maiA, GLE_4257, hmgA, GLE_4304, hppD, GLE_4306, phhA, GLE_5296, fahA, hmgA-2, GLE_5299, GLE_5300, GLE_5301, GLE_5302, GLE_5303, GLE_5304
Tyrosine catabolic process, and 3-(3-hydroxy)phenylpropionate metabolic process: fahA, hmgA-2, GLE_5299, GLE_5300, GLE_5301
